L-isoleucine biosynthesis in Lacimicrobium alkaliphilum

Class: Amino-acid biosynthesis. Proteins placed by automatic annotation (unreviewed entries).

Sub-pathway: 2-oxobutanoate from L-threonine
Step 1 of 1: threonine ammonia-lyase (EC 4.3.1.19). Genes: ilvA (AT746_19335, A0A0U3AGP3)
  L-threonine = 2-oxobutanoate + NH4(+) [RHEA:22108]

Sub-pathway: L-isoleucine from 2-oxobutanoate
Step 1 of 4: acetolactate synthase (EC 2.2.1.6). Genes: AT746_19315 (A0A0U2RS36), AT746_18125 (A0A0U2ZDC8), ilvH (AT746_18130, A0A0U3B451)
  2 pyruvate + H(+) = (2S)-2-acetolactate + CO2 [RHEA:25249]
Step 2 of 4: ketol-acid reductoisomerase (NADP(+)) (EC 1.1.1.86); ketol-acid reductoisomerase [NAD(P)(+)] (EC 1.1.1.383). Genes: ilvC (AT746_19285, A0A0U2ZCE9)
  (2R)-2,3-dihydroxy-3-methylbutanoate + NADP(+) = (2S)-2-acetolactate + NADPH + H(+) [RHEA:22068]
  (2R,3R)-2,3-dihydroxy-3-methylpentanoate + NADP(+) = (S)-2-ethyl-2-hydroxy-3-oxobutanoate + NADPH + H(+) [RHEA:13493]
Step 3 of 4: dihydroxy-acid dehydratase (EC 4.2.1.9). Genes: ilvD (AT746_19330, A0A0U2PKQ4)
  (2R)-2,3-dihydroxy-3-methylbutanoate = 3-methyl-2-oxobutanoate + H2O [RHEA:24809]
  (2R,3R)-2,3-dihydroxy-3-methylpentanoate = (S)-3-methyl-2-oxopentanoate + H2O [RHEA:27694]
Step 4 of 4: branched-chain-amino-acid transaminase (EC 2.6.1.42). Genes: ilvE (AT746_19325, A0A0U2ZPI6)
  L-valine + 2-oxoglutarate = 3-methyl-2-oxobutanoate + L-glutamate [RHEA:24813]
  L-leucine + 2-oxoglutarate = 4-methyl-2-oxopentanoate + L-glutamate [RHEA:18321]
  L-isoleucine + 2-oxoglutarate = (S)-3-methyl-2-oxopentanoate + L-glutamate [RHEA:24801]
